AGORA2 Mitsuokella jalaludinii ERR1022286: Heme synthesis
Organism: Mitsuokella jalaludinii ERR1022286
5 reactions and 5 genes.
Reactions are grouped by the subsystem they have in other AGORA2 strains.

1. Coproporphyrinogen Oxidase (O2 Required), EC 1.3.3.3
   Coproporphyrinogen III + 2 H+ + O2 -> 2 CO2 + 2 H2O + Protoporphyrinogen IX  (cytoplasm)
   Genes: ERR1022286.contigs.RAST.CDS.2010

2. glutamate-1-semialdehyde aminotransferase, EC 5.4.3.8
   L-Glutamate 1-semialdehyde <-> 5-Amino-4-oxopentanoate  (cytoplasm)
   Genes: ERR1022286.contigs.RAST.CDS.717

3. Porphobilinogen Synthase, EC 4.2.1.24
   2 5-Amino-4-oxopentanoate -> 2 H2O + H+ + Porphobilinogen  (cytoplasm)
   Genes: ERR1022286.contigs.RAST.CDS.716

4. Hydroxymethylbilane Synthase, EC 2.5.1.61, 4.3.1.8
   H2O + 4 Porphobilinogen -> Hydroxymethylbilane + 4 Ammonium  (cytoplasm)
   Genes: ERR1022286.contigs.RAST.CDS.714

5. Uroporphyrinogen-Iii Synthase, EC 4.2.1.75
   Hydroxymethylbilane -> H2O + Uroporphyrinogen III  (cytoplasm)
   Genes: ERR1022286.contigs.RAST.CDS.715

Genes: ERR1022286.contigs.RAST.CDS.2010, ERR1022286.contigs.RAST.CDS.717, ERR1022286.contigs.RAST.CDS.714, ERR1022286.contigs.RAST.CDS.716, ERR1022286.contigs.RAST.CDS.715